A KEGG organism pathway
Organism: Parus major (Great Tit) (Eukaryotes > Animals > Birds > Passeriformes)
Genes are placed on KEGG's reference pathway by orthology. The organism may not use every step.

[Interactions and regulation (reference wiring, genes placed by orthology)]
* Key: -> activation, -| inhibition, => induced expression, =| repressed expression, --- binding, -+- dissociation, ..> indirect effect, -/- lost interaction, ... state change.
* L-Leucine -| SESN2
* SESN2 -| MIOS group (MIOS, SEH1L, WDR24, WDR59, SEC13)
* MIOS group -| DEPDC5/NPRL2/NPRL3
* DEPDC5/NPRL2/NPRL3 -| 107204046 [RRAGA_B]
* 107204046 [RRAGA_B] --- RRAGD/RRAGC
* L-Arginine -| CASTOR1
* CASTOR1 -| MIOS group
* CASTOR1 --- CASTOR2
* SLC7A5 --- SLC3A2
* AMP -> PRKAA2/PRKAA1
* PRKAA2/PRKAA1 -> the complex of TSC1/TSC2 + 107199878 [TBC1D7] (phosphorylation)
* PRKAA2/PRKAA1 -| MTOR (phosphorylation)
* the complex of TSC1/TSC2 + 107199878 [TBC1D7] -| RHEB
* RHEB -> MTOR
* MTOR --- MLST8; TELO2; RPTOR; TTI1
* MTOR -> CLIP1; GRB10; LPIN2/LPIN1/107213065 [LPIN]; RPS6KB2/RPS6KB1 (phosphorylation)
* MTOR -| ULK1/ULK2; EIF4EBP1 (phosphorylation)
* TELO2 --- TTI1
* EIF4EBP1 -| EIF4E/EIF4E2/EIF4E1B
* RPS6KB2/RPS6KB1 -> EIF4B; RPS6 (phosphorylation)
* the complex of STK11 + STRADA/STRADB + CAB39L/CAB39 -> PRKAA2/PRKAA1 (phosphorylation)
* SLC38A9 -> LAMTOR1 group (LAMTOR1, LAMTOR2, LAMTOR3, LAMTOR5)
* LAMTOR1 group -> the complex of 107204046 [RRAGA_B] + RRAGD/RRAGC
* the complex of 107204046 [RRAGA_B] + RRAGD/RRAGC -> MTOR
* ATP6V1A group (ATP6V1A, ATP6V1B2, ATP6V1C1, ATP6V1C2, ATP6V1D, ATP6V1E1, ATP6V1F, ATP6V1G3, ATP6V1G1, ATP6V1H) -> LAMTOR1 group
* FNIP1/FNIP2 --- FLCN
* the complex of FLCN + FNIP1/FNIP2 -> the complex of 107204046 [RRAGA_B] + RRAGD/RRAGC
* SKP2 -| 107204046 [RRAGA_B] (ubiquitination)
* RNF152 -| 107204046 [RRAGA_B] (ubiquitination)
* WNT1 group (WNT1, WNT2, WNT2B, WNT3A, WNT3, WNT4, WNT5B, WNT5A, WNT6, WNT7B, WNT7A, WNT8B, WNT8A, WNT9A, WNT9B, WNT10A, WNT11, WNT16, 107212798 [WNT4], 107203639 [WNT11]) -> the complex of FZD1 group (FZD1, FZD7, FZD2, FZD3, FZD4, FZD8, FZD5, FZD6, FZD10, FZD9) + LRP5/LRP6
* the complex of FZD1 group + LRP5/LRP6 -> DVL3/DVL1
* DVL3/DVL1 -| GSK3B
* GSK3B -> the complex of TSC1/TSC2 + 107199878 [TBC1D7] (phosphorylation)
* FZD1 group --- LRP5/LRP6
* TNFRSF1A -> IKBKB
* IKBKB -| the complex of TSC1/TSC2 + 107199878 [TBC1D7] (phosphorylation)
* DDIT4 -> the complex of TSC1/TSC2 + 107199878 [TBC1D7]
* DEPTOR/107213149 [DEPTOR] -| MTOR
* PTEN -| Phosphatidylinositol-3,4,5-trisphosphate (phosphorylation)
* Phosphatidylinositol-3,4,5-trisphosphate -> PDPK1
* PDPK1 -> AKT3/AKT1 (phosphorylation)
* AKT3/AKT1 -> CHUK
* AKT3/AKT1 -| the complex of TSC1/TSC2 + 107199878 [TBC1D7] (phosphorylation)
* CHUK -> MTOR (phosphorylation)
* MTOR --- RICTOR
* MTOR -> RHOA; PRKCA/PRKCB; 107202355 [SGK1] (phosphorylation)
* RICTOR --- MAPKAP1; PRR5/PRR5L
* IGF1/INS -> IGF1R/INSR
* IGF1R/INSR -> GRB2; IRS1
* GRB2 -> SOS1/SOS2
* SOS1/SOS2 -> HRAS/KRAS/NRAS
* HRAS/KRAS/NRAS -> BRAF/RAF1
* BRAF/RAF1 -> MAP2K1/MAP2K2 (phosphorylation)
* MAP2K1/MAP2K2 -> MAPK1 (phosphorylation)
* MAPK1 -> RPS6KA6 group (RPS6KA6, RPS6KA3, RPS6KA1, 107202385 [RPS6KA]) (phosphorylation)
* MAPK1 -| the complex of TSC1/TSC2 + 107199878 [TBC1D7] (phosphorylation)
* RPS6KA6 group -| the complex of TSC1/TSC2 + 107199878 [TBC1D7] (phosphorylation)
* IRS1 -> PIK3CA group (PIK3CA, PIK3CB, PIK3CD, PIK3R2, PIK3R1, 107208273 [PIK3R1_2_3]) (phosphorylation)
* PIK3CA group -> Phosphatidylinositol-3,4,5-trisphosphate
* PIK3CA group -> MTOR (phosphorylation)
* GRB10 -| IGF1R/INSR
* RPS6KB2/RPS6KB1 -| IRS1 (phosphorylation)

[Genes]
* SLC7A5 (107210002): large neutral amino acids transporter small subunit 1 [K13780]
* SLC3A2 (107199248): 4F2 cell-surface antigen heavy chain [K06519]
* SLC38A9 (107198179): sodium-coupled neutral amino acid transporter 9 isoform X1 [K14995]
* ATP6V1A (107208653): V-type proton ATPase catalytic subunit A [K02145; EC 7.1.2.2]
* ATP6V1B2 (107213978): V-type proton ATPase subunit B, brain isoform [K02147]
* ATP6V1C1 (107200478): V-type proton ATPase subunit C 1 isoform X1 [K02148]
* ATP6V1C2 (107201617): V-type proton ATPase subunit C 2 [K02148]
* ATP6V1D (107205972): V-type proton ATPase subunit D [K02149]
* ATP6V1E1 (107205080): V-type proton ATPase subunit E 1 [K02150]
* ATP6V1F (107198768): V-type proton ATPase subunit F [K02151]
* ATP6V1G3 (107208403): V-type proton ATPase subunit G 3 [K02152]
* ATP6V1G1 (107212203): V-type proton ATPase subunit G 1 [K02152]
* ATP6V1H (107200466): V-type proton ATPase subunit H isoform X1 [K02144]
* LAMTOR1 (107206779): ragulator complex protein LAMTOR1 isoform X2 [K20397]
* LAMTOR2 (107214600): ragulator complex protein LAMTOR2 [K20398]
* LAMTOR3 (107203323): ragulator complex protein LAMTOR3 [K04370]
* LAMTOR5 (107214809): ragulator complex protein LAMTOR5 [K16344]
* FLCN (107211389): folliculin isoform X1 [K09594]
* FNIP1 (107210671): folliculin-interacting protein 1 isoform X1 [K20400]
* FNIP2 (107203283): folliculin-interacting protein 2 isoform X1 [K20401]
* 107204046: ras-related GTP-binding protein A [K16185]
* RRAGD (107202189): ras-related GTP-binding protein D isoform X2 [K16186]
* RRAGC (107214241): ras-related GTP-binding protein C isoform X2 [K16186]
* SESN2 (107214188): sestrin-2 isoform X1 [K20394]
* CASTOR1 (107211432): cytosolic arginine sensor for mTORC1 subunit 1 isoform X1 [K23080]
* CASTOR2 (107212827): cytosolic arginine sensor for mTORC1 subunit 2 isoform X1 [K23081]
* MIOS (107200773): GATOR complex protein MIOS isoform X1 [K20407]
* SEH1L (107200832): nucleoporin SEH1 isoform X1 [K14299]
* WDR24 (107211057): GATOR complex protein WDR24 isoform X1 [K20408]
* WDR59 (107209895): GATOR complex protein WDR59 isoform X1 [K20409]
* SEC13 (107210252): protein SEC13 homolog [K14004]
* DEPDC5 (107211550): GATOR complex protein DEPDC5 isoform X1 [K20404]
* NPRL2 (107210377): GATOR complex protein NPRL2 [K20405]
* NPRL3 (107211128): GATOR complex protein NPRL3 isoform X3 [K20406]
* SKP2 (107216438): S-phase kinase-associated protein 2 isoform X1 [K03875]
* RNF152 (107200898): E3 ubiquitin-protein ligase RNF152 [K15705; EC 2.3.2.27]
* RPTOR (107212280): regulatory-associated protein of mTOR [K07204]
* MTOR (107213730): serine/threonine-protein kinase mTOR isoform X1 [K07203; EC 2.7.11.1]
* DEPTOR (107199924): DEP domain-containing mTOR-interacting protein isoform X2 [K20402]
* 107213149: DEP domain-containing mTOR-interacting protein-like isoform X1 [K20402]
* MLST8 (107211425): target of rapamycin complex subunit LST8 [K08266]
* TELO2 (107210959): telomere length regulation protein TEL2 homolog isoform X1 [K11137]
* TTI1 (107213256): TELO2-interacting protein 1 homolog isoform X2 [K20403]
* CLIP1 (107211743): CAP-Gly domain-containing linker protein 1 isoform X3 [K10421]
* GRB10 (107216263): growth factor receptor-bound protein 10 isoform X1 [K20064]
* LPIN2 (107199837): phosphatidate phosphatase LPIN2 isoform X1 [K15728; EC 3.1.3.4]
* LPIN1 (107201985): phosphatidate phosphatase LPIN1 isoform X1 [K15728; EC 3.1.3.4]
* 107213065: LOW QUALITY PROTEIN: phosphatidate phosphatase LPIN3-like [K15728; EC 3.1.3.4]
* ULK1 (107211711): serine/threonine-protein kinase ULK1 isoform X3 [K21357; EC 2.7.11.1]
* ULK2 (107212703): serine/threonine-protein kinase ULK2 [K08269; EC 2.7.11.1]
* EIF4EBP1 (107213862): eukaryotic translation initiation factor 4E-binding protein 1 isoform X1 [K07205]
* EIF4E (107203296): eukaryotic translation initiation factor 4E isoform X3 [K03259]
* EIF4E2 (107208705): eukaryotic translation initiation factor 4E type 2 isoform X1 [K03259]
* EIF4E1B (107210803): eukaryotic translation initiation factor 4E type 1B [K03259]
* RPS6KB2 (107206395): ribosomal protein S6 kinase beta-2 isoform X1 [K04688; EC 2.7.11.1]
* RPS6KB1 (107212783): ribosomal protein S6 kinase beta-1 isoform X1 [K04688; EC 2.7.11.1]
* EIF4B (107215665): eukaryotic translation initiation factor 4B isoform X1 [K03258]
* RPS6 (107216011): 40S ribosomal protein S6 [K02991]
* STRADA (107215263): STE20-related kinase adapter protein alpha isoform X2 [K08271]
* STRADB (107207779): STE20-related kinase adapter protein beta isoform X1 [K17532]
* STK11 (107215598): serine/threonine-protein kinase STK11 [K07298; EC 2.7.11.1]
* CAB39L (107205577): calcium-binding protein 39-like isoform X1 [K08272]
* CAB39 (107208876): calcium-binding protein 39 isoform X1 [K08272]
* PRKAA2 (107208272): 5'-AMP-activated protein kinase catalytic subunit alpha-2 isoform X1 [K07198; EC 2.7.11.31]
* PRKAA1 (107216196): 5'-AMP-activated protein kinase catalytic subunit alpha-1 isoform X1 [K07198; EC 2.7.11.31]
* TSC1 (107212076): hamartin isoform X1 [K07206]
* TSC2 (107211281): tuberin isoform X2 [K07207]
* 107199878: TBC1 domain family member 7 [K20396]
* RHEB (107200479): GTP-binding protein Rheb [K07208]
* DDIT4 (107206921): DNA damage-inducible transcript 4 protein [K08270]
* WNT1 (107198589): proto-oncogene Wnt-1 [K03209]
* WNT2 (107204737): protein Wnt-2 [K00182]
* WNT2B (107215039): protein Wnt-2b isoform X1 [K00182]
* WNT3A (107201075): protein Wnt-3a [K00312]
* WNT3 (107215195): proto-oncogene Wnt-3 [K00312]
* 107212798: protein Wnt-5a-like isoform X1 [K00408]
* WNT4 (107213785): protein Wnt-4 isoform X1 [K00408]
* WNT5B (107205138): protein Wnt-5b [K00444]
* WNT5A (107210457): protein Wnt-5a [K00444]
* WNT6 (107207801): protein Wnt-6 isoform X1 [K00445]
* WNT7B (107204452): protein Wnt-7b isoform X1 [K00572]
* WNT7A (107210469): protein Wnt-7a [K00572]
* WNT8B (107206563): protein Wnt-8b [K00714]
* WNT8A (107210897): protein Wnt-8a [K00714]
* WNT9A (107201011): protein Wnt-9a [K01064]
* WNT9B (107215103): protein Wnt-9b [K01064]
* WNT10A (107207278): protein Wnt-10a [K01357]
* 107203639: protein Wnt-11b-like [K01384]
* WNT11 (107211829): protein Wnt-11 isoform X1 [K01384]
* WNT16 (107204762): protein Wnt-16 [K01558]
* FZD1 (107200175): frizzled-1 [K02432]
* FZD7 (107207711): frizzled-7 [K02432]
* FZD2 (107215045): frizzled-2 [K02235]
* FZD3 (107202394): frizzled-3 [K02329]
* FZD4 (107212144): frizzled-4 [K02354]
* FZD8 (107200326): frizzled-8 [K02375]
* FZD5 (107207414): frizzled-5 [K02375]
* FZD6 (107200625): frizzled-6 isoform X2 [K02376]
* FZD10 (107211440): frizzled-10 [K02842]
* FZD9 (107212863): frizzled-9 [K02842]
* LRP5 (107206074): low-density lipoprotein receptor-related protein 5 isoform X1 [K03068]
* LRP6 (107216272): low-density lipoprotein receptor-related protein 6 isoform X1 [K03068]
* DVL3 (107208764): segment polarity protein dishevelled homolog DVL-3 isoform X1 [K02353]
* DVL1 (107213612): segment polarity protein dishevelled homolog DVL-1 isoform X1 [K02353]
* GSK3B (107205227): glycogen synthase kinase-3 beta isoform X1 [K03083; EC 2.7.11.26]
* TNFRSF1A (107208773): tumor necrosis factor receptor superfamily member 1A isoform X2 [K03158]
* IKBKB (107213912): inhibitor of nuclear factor kappa-B kinase subunit beta isoform X1 [K07209; EC 2.7.11.10]
* INS (107205419): insulin [K04526]
* IGF1 (107204610): insulin-like growth factor I [K05459]
* INSR (107215564): insulin receptor [K04527; EC 2.7.10.1]
* IGF1R (107209439): insulin-like growth factor 1 receptor isoform X1 [K05087; EC 2.7.10.1]
* GRB2 (107212507): growth factor receptor-bound protein 2 isoform X1 [K04364]
* SOS1 (107201824): son of sevenless homolog 1 isoform X2 [K03099]
* SOS2 (107206011): son of sevenless homolog 2 [K03099]
* HRAS (107205559): GTPase HRas [K02833]
* KRAS (107204562): GTPase KRas isoform X1 [K07827]
* NRAS (107214761): GTPase NRas [K07828]
* BRAF (107204658): serine/threonine-protein kinase B-raf isoform X2 [K04365; EC 2.7.11.1]
* RAF1 (107210130): RAF proto-oncogene serine/threonine-protein kinase isoform X1 [K04366; EC 2.7.11.1]
* MAP2K1 (107209483): dual specificity mitogen-activated protein kinase kinase 1 [K04368; EC 2.7.12.2]
* MAP2K2 (107215477): dual specificity mitogen-activated protein kinase kinase 2 [K04369; EC 2.7.12.2]
* MAPK1 (107211727): mitogen-activated protein kinase 1 [K04371; EC 2.7.11.24]
* 107202385: ribosomal protein S6 kinase alpha-2 [K04373; EC 2.7.11.1]
* RPS6KA6 (107203908): ribosomal protein S6 kinase alpha-6 isoform X1 [K04373; EC 2.7.11.1]
* RPS6KA3 (107207497): ribosomal protein S6 kinase alpha-3 isoform X1 [K04373; EC 2.7.11.1]
* RPS6KA1 (107214031): ribosomal protein S6 kinase alpha-1 [K04373; EC 2.7.11.1]
* IRS1 (107208936): insulin receptor substrate 1 [K16172]
* 107208273: phosphatidylinositol 3-kinase regulatory subunit gamma isoform X1 [K02649]
* PIK3R2 (107215603): phosphatidylinositol 3-kinase regulatory subunit beta [K02649]
* PIK3R1 (107216262): phosphatidylinositol 3-kinase regulatory subunit alpha isoform X1 [K02649]
* PIK3CA (107208827): phosphatidylinositol 4,5-bisphosphate 3-kinase catalytic subunit alpha isoform isoform X1 [K00922; EC 2.7.1.153]
* PIK3CB (107208852): phosphatidylinositol 4,5-bisphosphate 3-kinase catalytic subunit beta isoform [K00922; EC 2.7.1.153]
* PIK3CD (107213667): phosphatidylinositol 4,5-bisphosphate 3-kinase catalytic subunit delta isoform [K00922; EC 2.7.1.153]
* PTEN (107206954): phosphatidylinositol 3,4,5-trisphosphate 3-phosphatase and dual-specificity protein phosphatase PTEN isoform X2 [K01110; EC 3.1.3.16, 3.1.3.48, 3.1.3.67]
* PDPK1 (107211032): 3-phosphoinositide-dependent protein kinase 1 isoform X1 [K06276; EC 2.7.11.1]
* AKT3 (107201442): RAC-gamma serine/threonine-protein kinase [K04456; EC 2.7.11.1]
* AKT1 (107205807): RAC-alpha serine/threonine-protein kinase [K04456; EC 2.7.11.1]
* CHUK (107206726): inhibitor of nuclear factor kappa-B kinase subunit alpha [K04467; EC 2.7.11.10]
* MAPKAP1 (107211988): target of rapamycin complex 2 subunit MAPKAP1 isoform X1 [K20410]
* RICTOR (107216243): rapamycin-insensitive companion of mTOR isoform X1 [K08267]
* PRR5 (107204881): proline-rich protein 5 isoform X1 [K20411]
* PRR5L (107206331): proline-rich protein 5-like isoform X1 [K20411]
* RHOA (107210352): transforming protein RhoA [K04513]
* PRKCA (107212334): protein kinase C alpha type isoform X1 [K02677; EC 2.7.11.13]
* PRKCB (107211235): protein kinase C beta type isoform X1 [K19662; EC 2.7.11.13]
* 107202355: serine/threonine-protein kinase Sgk1 isoform X1 [K13302; EC 2.7.11.1]

The pathway described above: mTOR signaling pathway - Parus major (Great Tit)
KEGG pathway pmaj04150
Class: Environmental Information Processing > Signal transduction

The mammalian (mechanistic) target of rapamycin (mTOR) is a highly conserved serine/threonine protein kinase, which exists in two complexes termed mTOR complex 1 (mTORC1) and 2 (mTORC2). mTORC1 contains mTOR, Raptor, PRAS40, Deptor, mLST8, Tel2 and Tti1. mTORC1 is activated by the presence of growth factors, amino acids, energy status, stress and oxygen levels to regulate several biological processes, including lipid metabolism, autophagy, protein synthesis and ribosome biogenesis. On the other hand, mTORC2, which consists of mTOR, mSin1, Rictor, Protor, Deptor, mLST8, Tel2 and Tti1, responds to growth factors and controls cytoskeletal organization, metabolism and survival.
